Organism: Homo sapiens
Evidence: text mining, prediction, high-throughput screens or automatic expansion of pathway diagrams; not curated as such by hand

Text-mined or predicted regulation:
ESR1 (Estrogen receptor) regulates transcription of [this gene product] [HTRIdb, PAZAR, DoRothEA confidence D; PMID 18414489]
Transcription factors without a cited paper, each regulates transcription of [this gene product]: ADNP, BCL11A, BHLHE22, E2F6, ETV1, GFI1B, HSF1, IKZF1, KDM5B, KLF9, MAZ, MEF2A, NEUROD1, NR2F1, PAX5, POU5F1, REST, SETDB1, SP4, ZBTB7A, ZKSCAN1, ZNF143, ZNF24, ZNF263, ZNF740, ZNF92 [ReMap, DoRothEA confidence D]; ATF7 [JASPAR, ReMap, DoRothEA confidence C]; CEBPA, E2F1, E2F4, EGR1, FOS, GATA2, HNF4A, SOX2, STAT1, TFAP2C [PAZAR, DoRothEA confidence D]; CEBPB, EP300, FOXA2, HDAC2, HEY1, JUND, MAFK, RAD21, RFX5, RXRA, SP1, TBP [ENCODE-distal]; CREB1, CREM [HOCOMOCO, JASPAR, ReMap, DoRothEA confidence C]; CTCF [ENCODE-distal, PAZAR, ReMap, DoRothEA confidence B]; EBF1 [ARACNe-GTEx, ReMap, DoRothEA confidence C]; FOXA1 [ENCODE-distal, PAZAR, DoRothEA confidence D]; MITF [HOCOMOCO, PAZAR, DoRothEA confidence C]

Target: PTPRS
Identifier: Q13332
Protein name: Receptor-type tyrosine-protein phosphatase S